Urate degradation in Deinococcus humi

Class: Purine metabolism. Proteins placed by automatic annotation (unreviewed entries).

Sub-pathway: (S)-allantoin from urate
Step 1 of 3: factor independent urate hydroxylase (EC 1.7.3.3). Genes: HNQ08_004621 (A0A7W8JYU5)
  urate + O2 + H2O = 5-hydroxyisourate + H2O2 [RHEA:21368]
Step 3 of 3: 2-oxo-4-hydroxy-4-carboxy-5-ureidoimidazoline decarboxylase (EC 4.1.1.97). Genes: HNQ08_004622 (A0A7W8K118)
  5-hydroxy-2-oxo-4-ureido-2,5-dihydro-1H-imidazole-5-carboxylate + H(+) = (S)-allantoin + CO2 [RHEA:26301]
